Lipid metabolism > fatty acid biosynthesis > acetyl-CoA carboxylation > polymeric acetyl-CoA carboxylase complex > BC-BCCP-BADC subcomplex
Citrus clementina, MapMan bin assignment (PLAZA 5.0)

Identifier: 5.1.3.2.3
Parent bin: Lipid metabolism > fatty acid biosynthesis > acetyl-CoA carboxylation > polymeric acetyl-CoA carboxylase complex
Child terms with annotated genes: Lipid metabolism > fatty acid biosynthesis > acetyl-CoA carboxylation > polymeric acetyl-CoA carboxylase complex > BC-BCCP-BADC subcomplex > biotin carboxylase subunit (BC) (1); Lipid metabolism > fatty acid biosynthesis > acetyl-CoA carboxylation > polymeric acetyl-CoA carboxylase complex > BC-BCCP-BADC subcomplex > biotin carboxyl carrier subunit (BCCP) (2); Lipid metabolism > fatty acid biosynthesis > acetyl-CoA carboxylation > polymeric acetyl-CoA carboxylase complex > BC-BCCP-BADC subcomplex > regulatory subunit (BADC) (2)

Lipid metabolism > fatty acid biosynthesis > acetyl-CoA carboxylation > polymeric acetyl-CoA carboxylase complex > BC-BCCP-BADC subcomplex > biotin carboxylase subunit (BC) (1):
- LOC18055508 (biotin carboxylase 2, chloroplastic)

Lipid metabolism > fatty acid biosynthesis > acetyl-CoA carboxylation > polymeric acetyl-CoA carboxylase complex > BC-BCCP-BADC subcomplex > biotin carboxyl carrier subunit (BCCP) (2):
LOC18038394, LOC18039640

Lipid metabolism > fatty acid biosynthesis > acetyl-CoA carboxylation > polymeric acetyl-CoA carboxylase complex > BC-BCCP-BADC subcomplex > regulatory subunit (BADC) (2):
LOC18036457, LOC18043341
